thioredoxin pathway in Candidatus Alloclostridium intestinigallinarum
Subsystem of Alloclostridium_intestinigallinarum_corn_gapFilled_adapted (ParkinsonLab/Chicken_microbiome), a genome-scale metabolic model of Candidatus Alloclostridium intestinigallinarum. It holds 3 reactions and 1 gene.

- H+ + NADPH + trdox => NADP + trdrd in the cytosol. NADPH:oxidized-thioredoxin oxidoreductase (EC 1.8.1.9, 1.6.4.5), encoded by k141_252_4692_5564. KEGG R02016; MetaNetX MNXR104766.
- NADPH + S-Glutathionyl-L-cysteine => NADP + L-Cysteine + GSH in the cytosol. L-cysteine,glutathione:NADP+ oxidoreductase (disulfide-forming) (EC 1.8.1.9, 1.6.4.5), encoded by k141_252_4692_5564. KEGG R00900; MetaNetX MNXR106738.
- 2 H+ + 2 NADPH + Methylselenic acid => 2 H2O + 2 NADP + Methaneselenol in the cytosol. methaneselenol:NADP+ oxidoreductase (EC 1.8.1.9, 1.6.4.5), encoded by k141_252_4692_5564.